Organism: Amycolatopsis orientalis. Proteins placed by automatic annotation (unreviewed entries).

Sub-pathway: spermidine from putrescine
Step 1 of 1: spermidine synthase (EC 2.5.1.16). Genes: speE (SD37_22315, A0A193C0V3)
  S-adenosyl 3-(methylsulfanyl)propylamine + putrescine = S-methyl-5'-thioadenosine + spermidine + H(+) [RHEA:12721]

Pathway: spermidine biosynthesis (amine and polyamine biosynthesis) in Amycolatopsis orientalis.
